Protein homeostasis > protein quality control > mitochondrial Hsp70 chaperone system > chaperone (mtHsc70)
Oropetium thomaeum, MapMan bin assignment (PLAZA 5.0)

Identifier: 19.1.3.1
Parent bin: Protein homeostasis > protein quality control > mitochondrial Hsp70 chaperone system

Genes assigned to this bin (3):
- Ot_Chr1_gn31093
- Ot_Chr2_gn32978
- Ot_Chr2_gn33048
